Pinene, camphor and geraniol degradation - Aliivibrio fischeri MJ11
KEGG pathway vfm00907
Organism: Aliivibrio fischeri MJ11 (Prokaryotes > Bacteria > other Gammaproteobacteria > Aliivibrio)
Derived from the reference map by orthology, which does not show that the pathway is active here.
Class: Metabolism > Metabolism of terpenoids and polyketides

Reactions
7-Methyl-3-oxo-6-octenoyl-CoA => 5-Methylhex-4-enoyl-CoA. 7-Methyl-3-oxo-6-octenoyl-CoA + CoA <=> 5-Methylhex-4-enoyl-CoA + Acetyl-CoA (R08091, EC 2.3.1.16). Catalysed by acetyl-CoA acyltransferase: fadA (VFMJ11_0023), fadI (VFMJ11_1944).
(2E)-5-Methylhexa-2,4-dienoyl-CoA => 3-Hydroxy-5-methylhex-4-enoyl-CoA. (2E)-5-Methylhexa-2,4-dienoyl-CoA + H2O <=> 3-Hydroxy-5-methylhex-4-enoyl-CoA (R08093, EC 4.2.1.17). Catalysed by 3-hydroxyacyl-CoA dehydrogenase / enoyl-CoA hydratase / 3-hydroxybutyryl-CoA epimerase: fadJ (VFMJ11_1943); 3-hydroxyacyl-CoA dehydrogenase / enoyl-CoA hydratase / 3-hydroxybutyryl-CoA epimerase / enoyl-CoA isomerase: fadB (VFMJ11_0024).
3-Hydroxy-5-methylhex-4-enoyl-CoA => 5-Methyl-3-oxo-4-hexenoyl-CoA. 3-Hydroxy-5-methylhex-4-enoyl-CoA + NAD+ <=> 5-Methyl-3-oxo-4-hexenoyl-CoA + NADH + H+ (R08094, EC 1.1.1.35). Catalysed by 3-hydroxyacyl-CoA dehydrogenase / enoyl-CoA hydratase / 3-hydroxybutyryl-CoA epimerase: fadJ; 3-hydroxyacyl-CoA dehydrogenase / enoyl-CoA hydratase / 3-hydroxybutyryl-CoA epimerase / enoyl-CoA isomerase: fadB.
5-Methyl-3-oxo-4-hexenoyl-CoA => 3-Methylcrotonyl-CoA. 5-Methyl-3-oxo-4-hexenoyl-CoA + CoA <=> 3-Methylcrotonyl-CoA + Acetyl-CoA (R08095, EC 2.3.1.16). Catalysed by acetyl-CoA acyltransferase: fadA, fadI.
cis-2-Methyl-5-isopropylhexa-2,5-dienoyl-CoA => 3-Hydroxy-2,6-dimethyl-5-methylene-heptanoyl-CoA. cis-2-Methyl-5-isopropylhexa-2,5-dienoyl-CoA + H2O <=> 3-Hydroxy-2,6-dimethyl-5-methylene-heptanoyl-CoA (R06411, EC 4.2.1.17). Catalysed by 3-hydroxyacyl-CoA dehydrogenase / enoyl-CoA hydratase / 3-hydroxybutyryl-CoA epimerase: fadJ; 3-hydroxyacyl-CoA dehydrogenase / enoyl-CoA hydratase / 3-hydroxybutyryl-CoA epimerase / enoyl-CoA isomerase: fadB.
trans-2-Methyl-5-isopropylhexa-2,5-dienoyl-CoA => 3-Hydroxy-2,6-dimethyl-5-methylene-heptanoyl-CoA. trans-2-Methyl-5-isopropylhexa-2,5-dienoyl-CoA + H2O <=> 3-Hydroxy-2,6-dimethyl-5-methylene-heptanoyl-CoA (R06412, EC 4.2.1.17). Catalysed by 3-hydroxyacyl-CoA dehydrogenase / enoyl-CoA hydratase / 3-hydroxybutyryl-CoA epimerase: fadJ; 3-hydroxyacyl-CoA dehydrogenase / enoyl-CoA hydratase / 3-hydroxybutyryl-CoA epimerase / enoyl-CoA isomerase: fadB.
